Organism: Physcomitrium patens
Source: MapMan bin assignment (PLAZA 5.0)

Genes assigned to this bin (4):
- LOC112280281 (protein REVEILLE 8)
- LOC112280611 (uncharacterized LOC112280611)
- LOC112281674 (protein REVEILLE 3)
- LOC112289165 (protein REVEILLE 3)

MapMan bin: RNA biosynthesis > transcriptional regulation > MYB  transcription factor superfamily > transcription factor (REVEILLE)
Identifier: 15.5.2.4
Parent bin: RNA biosynthesis > transcriptional regulation > MYB  transcription factor superfamily
